Gluconeogenesis in Saccharomyces cerevisiae S288C
Subsystem of ecMitoYeast_batch (mitoYeast-GEM), a genome-scale metabolic model of Saccharomyces cerevisiae S288C. It holds 202 reactions and 60 genes.

1. 3-methyl-2-oxobutanoate decarboxylase (arm) (arm_r_0062)
   3-methyl-2-oxobutanoate + H+ -> pmet_r_0062  (cytoplasm)
   Genes: PDC6 [YGR087C] or PDC1 [YLR044C] or PDC5 [YLR134W]

2. 3-methyl-2-oxobutanoate decarboxylase (No1) (r_0062No1)
   4.4803e-06 holo_prot_P26263 + pmet_r_0062 -> CO2 + isobutyraldehyde  (cytoplasm)
   Genes: PDC6 [YGR087C]

3. aldehyde dehydrogenase (isobutyl alcohol, NAD) (arm) (arm_r_0182)
   H+ + isobutyraldehyde + NADH -> pmet_r_0182  (cytoplasm)
   Genes: ADH5 [YBR145W] or SFA1 [YDL168W] or ADH1 [YOL086C]

4. aldehyde dehydrogenase (isobutyl alcohol, NAD) (No1) (r_0182No1)
   3.1281e-05 holo_prot_P38113 + pmet_r_0182 -> isobutanol + NAD  (cytoplasm)
   Genes: ADH5 [YBR145W]

5. aldehyde dehydrogenase (isobutyl alcohol, NAD) (No2) (r_0182No2)
   8.0515e-06 holo_prot_P32771 + pmet_r_0182 -> isobutanol + NAD  (cytoplasm)
   Genes: SFA1 [YDL168W]

6. aldehyde dehydrogenase (isobutyl alcohol, NAD) (No3) (r_0182No3)
   3.0864e-07 holo_prot_P00330 + pmet_r_0182 -> isobutanol + NAD  (cytoplasm)
   Genes: ADH1 [YOL086C]

7. aldehyde dehydrogenase (isobutyl alcohol, NADP) (arm) (arm_r_0184)
   H+ + isobutyraldehyde + NADPH -> pmet_r_0184  (cytoplasm)
   Genes: ADH7 [YCR105W] or ADH6 [YMR318C]

8. aldehyde dehydrogenase (isobutyl alcohol, NADP) (No1) (r_0184No1)
   4.2735e-05 holo_prot_P25377 + pmet_r_0184 -> isobutanol + NADP(+)  (cytoplasm)
   Genes: ADH7 [YCR105W]

9. aldehyde dehydrogenase (acetaldehyde, NADP) (No1) (r_0173No1)
   acetaldehyde + H2O + NADP(+) + 1.2626e-05 holo_prot_P54115 -> acetate + 2 H+ + NADPH  (cytoplasm)
   Genes: ALD6 [YPL061W]

10. acetyl-CoA synthetase (arm) (arm_r_0112)
   acetate + ATP + CoA -> pmet_r_0112  (cytoplasm)
   Genes: ACS1 [YAL054C] or ACS2 [YLR153C]

11. acetyl-CoA synthetase (No1) (r_0112No1)
   4.4516e-06 holo_prot_Q01574 + pmet_r_0112 -> acetyl-CoA + AMP + diphosphate  (cytoplasm)
   Genes: ACS1 [YAL054C]

12. acetyl-CoA synthetase (No2) (r_0112No2)
   4.4516e-06 holo_prot_P52910 + pmet_r_0112 -> acetyl-CoA + AMP + diphosphate  (cytoplasm)
   Genes: ACS2 [YLR153C]

13. aldehyde dehydrogenase (indole-3-acetaldehyde, NADP) (No1) (r_0177No1)
   H2O + indol-3-ylacetaldehyde + NADP(+) + 1.2626e-05 holo_prot_P54115 -> 2 H+ + indole-3-acetate + NADPH  (cytoplasm)
   Genes: ALD6 [YPL061W]

14. aldehyde dehydrogenase (isobutyl alcohol, NADP) (No2) (r_0184No2)
   3.0864e-07 holo_prot_Q04894 + pmet_r_0184 -> isobutanol + NADP(+)  (cytoplasm)
   Genes: ADH6 [YMR318C]

15. 3-methyl-2-oxobutanoate decarboxylase (No2) (r_0062No2)
   4.4803e-06 holo_prot_P06169 + pmet_r_0062 -> CO2 + isobutyraldehyde  (cytoplasm)
   Genes: PDC1 [YLR044C]

16. 3-methyl-2-oxobutanoate decarboxylase (No3) (r_0062No3)
   4.4803e-06 holo_prot_P16467 + pmet_r_0062 -> CO2 + isobutyraldehyde  (cytoplasm)
   Genes: PDC5 [YLR134W]

17. 3-methyl-2-oxopentanoate decarboxylase (arm) (arm_r_0064)
   (S)-3-methyl-2-oxopentanoate + H+ -> pmet_r_0064  (cytoplasm)
   Genes: THI3 [YDL080C] or PDC6 [YGR087C] or PDC1 [YLR044C] or PDC5 [YLR134W]

18. 3-methyl-2-oxopentanoate decarboxylase (No1) (r_0064No1)
   4.8733e-07 holo_prot_Q07471 + pmet_r_0064 -> 2-methylbutanal + CO2  (cytoplasm)
   Genes: THI3 [YDL080C]

19. aldehyde dehydrogenase (2-methylbutanol, NAD) (arm) (arm_r_0166)
   2-methylbutanal + H+ + NADH -> pmet_r_0166  (cytoplasm)
   Genes: ADH5 [YBR145W] or SFA1 [YDL168W] or ADH1 [YOL086C]

20. aldehyde dehydrogenase (2-methylbutanol, NAD) (No1) (r_0166No1)
   3.1281e-05 holo_prot_P38113 + pmet_r_0166 -> 2-methylbutanol + NAD  (cytoplasm)
   Genes: ADH5 [YBR145W]

21. aldehyde dehydrogenase (2-methylbutanol, NAD) (No2) (r_0166No2)
   8.0515e-06 holo_prot_P32771 + pmet_r_0166 -> 2-methylbutanol + NAD  (cytoplasm)
   Genes: SFA1 [YDL168W]

22. aldehyde dehydrogenase (2-methylbutanol, NAD) (No3) (r_0166No3)
   3.0864e-07 holo_prot_P00330 + pmet_r_0166 -> 2-methylbutanol + NAD  (cytoplasm)
   Genes: ADH1 [YOL086C]

23. aldehyde dehydrogenase (2-methylbutanol, NADP) (arm) (arm_r_0168)
   2-methylbutanal + H+ + NADPH -> pmet_r_0168  (cytoplasm)
   Genes: ADH7 [YCR105W] or YPR1 [YDR368W] or ADH6 [YMR318C]

24. aldehyde dehydrogenase (2-methylbutanol, NADP) (No1) (r_0168No1)
   4.2735e-05 holo_prot_P25377 + pmet_r_0168 -> 2-methylbutanol + NADP(+)  (cytoplasm)
   Genes: ADH7 [YCR105W]

25. aldehyde dehydrogenase (2-methylbutanol, NADP) (No2) (r_0168No2)
   2.3641e-06 holo_prot_Q12458 + pmet_r_0168 -> 2-methylbutanol + NADP(+)  (cytoplasm)
   Genes: YPR1 [YDR368W]

26. aldehyde dehydrogenase (2-methylbutanol, NADP) (No3) (r_0168No3)
   3.0864e-07 holo_prot_Q04894 + pmet_r_0168 -> 2-methylbutanol + NADP(+)  (cytoplasm)
   Genes: ADH6 [YMR318C]

27. 3-methyl-2-oxopentanoate decarboxylase (No2) (r_0064No2)
   4.4803e-06 holo_prot_P26263 + pmet_r_0064 -> 2-methylbutanal + CO2  (cytoplasm)
   Genes: PDC6 [YGR087C]

28. 3-methyl-2-oxopentanoate decarboxylase (No3) (r_0064No3)
   4.4803e-06 holo_prot_P06169 + pmet_r_0064 -> 2-methylbutanal + CO2  (cytoplasm)
   Genes: PDC1 [YLR044C]

29. 3-methyl-2-oxopentanoate decarboxylase (No4) (r_0064No4)
   4.4803e-06 holo_prot_P16467 + pmet_r_0064 -> 2-methylbutanal + CO2  (cytoplasm)
   Genes: PDC5 [YLR134W]

30. 4-methyl-2-oxopentanoate decarboxylase (No1) (r_0072No1)
   4-methyl-2-oxopentanoate + H+ + 3.268e-05 holo_prot_Q07471 -> 3-methylbutanal + CO2  (cytoplasm)
   Genes: THI3 [YDL080C]

31. aldehyde dehydrogenase (isoamyl alcohol, NAD) (arm) (arm_r_0179)
   3-methylbutanal + H+ + NADH -> pmet_r_0179  (cytoplasm)
   Genes: ADH5 [YBR145W] or SFA1 [YDL168W] or ADH1 [YOL086C]

32. aldehyde dehydrogenase (isoamyl alcohol, NAD) (No1) (r_0179No1)
   3.1281e-05 holo_prot_P38113 + pmet_r_0179 -> isoamylol + NAD  (cytoplasm)
   Genes: ADH5 [YBR145W]

33. aldehyde dehydrogenase (isoamyl alcohol, NAD) (No2) (r_0179No2)
   8.0515e-06 holo_prot_P32771 + pmet_r_0179 -> isoamylol + NAD  (cytoplasm)
   Genes: SFA1 [YDL168W]

34. aldehyde dehydrogenase (isoamyl alcohol, NAD) (No3) (r_0179No3)
   3.0864e-07 holo_prot_P00330 + pmet_r_0179 -> isoamylol + NAD  (cytoplasm)
   Genes: ADH1 [YOL086C]

35. aldehyde dehydrogenase (isoamyl alcohol, NADP) (arm) (arm_r_0181)
   3-methylbutanal + H+ + NADPH -> pmet_r_0181  (cytoplasm)
   Genes: ADH7 [YCR105W] or ADH6 [YMR318C]

36. aldehyde dehydrogenase (isoamyl alcohol, NADP) (No1) (r_0181No1)
   2.8993e-08 holo_prot_P25377 + pmet_r_0181 -> isoamylol + NADP(+)  (cytoplasm)
   Genes: ADH7 [YCR105W]

37. aldehyde dehydrogenase (isoamyl alcohol, NADP) (No2) (r_0181No2)
   3.0864e-07 holo_prot_Q04894 + pmet_r_0181 -> isoamylol + NADP(+)  (cytoplasm)
   Genes: ADH6 [YMR318C]

38. acetyl-CoA synthetase nuclear (No1) (r_0114No1)
   acetate [nucleus] + ATP [nucleus] + CoA [nucleus] + 4.4516e-06 holo_prot_P52910 [cytoplasm] -> acetyl-CoA [nucleus] + AMP [nucleus] + diphosphate [nucleus]
   Genes: ACS2 [YLR153C]

39. mitochondrial alcohol dehydrogenase (arm) (arm_r_0165)
   acetaldehyde + H+ + NADH -> pmet_r_0165  (mitochondrion)
   Genes: ADH4 [YGL256W] or ADH3 [YMR083W]

40. mitochondrial alcohol dehydrogenase (No1) (r_0165No1)
   3.0864e-07 holo_prot_P10127 + pmet_r_0165 -> ethanol + NAD  (mitochondrion)
   Genes: ADH4 [YGL256W]

41. mitochondrial alcohol dehydrogenase (No2) (r_0165No2)
   9.8155e-07 holo_prot_P07246 + pmet_r_0165 -> ethanol + NAD  (mitochondrion)
   Genes: ADH3 [YMR083W]

42. aldehyde dehydrogenase (2-methylbutanol, NAD) (arm) (arm_r_0167)
   2-methylbutanal + H+ + NADH -> pmet_r_0167  (mitochondrion)
   Genes: ADH4 [YGL256W] or ADH3 [YMR083W]

43. aldehyde dehydrogenase (2-methylbutanol, NAD) (No1) (r_0167No1)
   3.0864e-07 holo_prot_P10127 + pmet_r_0167 -> 2-methylbutanol + NAD  (mitochondrion)
   Genes: ADH4 [YGL256W]

44. aldehyde dehydrogenase (2-methylbutanol, NAD) (No2) (r_0167No2)
   3.1281e-05 holo_prot_P07246 + pmet_r_0167 -> 2-methylbutanol + NAD  (mitochondrion)
   Genes: ADH3 [YMR083W]

45. aldehyde dehydrogenase (2-phenylethanol, NAD) (arm) (arm_r_0169)
   H+ + NADH + phenylacetaldehyde -> pmet_r_0169  (cytoplasm)
   Genes: ADH5 [YBR145W] or SFA1 [YDL168W] or ADH1 [YOL086C]

46. aldehyde dehydrogenase (2-phenylethanol, NAD) (No1) (r_0169No1)
   3.1281e-05 holo_prot_P38113 + pmet_r_0169 -> 2-phenylethanol + NAD  (cytoplasm)
   Genes: ADH5 [YBR145W]

47. aldehyde dehydrogenase (2-phenylethanol, NAD) (No2) (r_0169No2)
   8.0515e-06 holo_prot_P32771 + pmet_r_0169 -> 2-phenylethanol + NAD  (cytoplasm)
   Genes: SFA1 [YDL168W]

48. aldehyde dehydrogenase (2-phenylethanol, NAD) (No3) (r_0169No3)
   3.0864e-07 holo_prot_P00330 + pmet_r_0169 -> 2-phenylethanol + NAD  (cytoplasm)
   Genes: ADH1 [YOL086C]

49. aldehyde dehydrogenase (2-phenylethanol, NAD) (arm) (arm_r_0170)
   H+ + NADH + phenylacetaldehyde -> pmet_r_0170  (mitochondrion)
   Genes: ADH4 [YGL256W] or ADH3 [YMR083W]

50. aldehyde dehydrogenase (2-phenylethanol, NAD) (No1) (r_0170No1)
   3.0864e-07 holo_prot_P10127 + pmet_r_0170 -> 2-phenylethanol + NAD  (mitochondrion)
   Genes: ADH4 [YGL256W]

51. aldehyde dehydrogenase (2-phenylethanol, NAD) (No2) (r_0170No2)
   3.1281e-05 holo_prot_P07246 + pmet_r_0170 -> 2-phenylethanol + NAD  (mitochondrion)
   Genes: ADH3 [YMR083W]

52. aldehyde dehydrogenase (2-phenylethanol, NADP) (arm) (arm_r_0171)
   H+ + NADPH + phenylacetaldehyde -> pmet_r_0171  (cytoplasm)
   Genes: ADH7 [YCR105W] or ADH6 [YMR318C]

53. aldehyde dehydrogenase (2-phenylethanol, NADP) (No1) (r_0171No1)
   4.2735e-05 holo_prot_P25377 + pmet_r_0171 -> 2-phenylethanol + NADP(+)  (cytoplasm)
   Genes: ADH7 [YCR105W]

54. aldehyde dehydrogenase (2-phenylethanol, NADP) (No2) (r_0171No2)
   3.0864e-07 holo_prot_Q04894 + pmet_r_0171 -> 2-phenylethanol + NADP(+)  (cytoplasm)
   Genes: ADH6 [YMR318C]

55. aldehyde dehydrogenase (3-aminopropanal, NAD) (arm) (arm_r_0172)
   3-aminopropanal + H2O + NAD -> pmet_r_0172  (cytoplasm)
   Genes: HFD1 [YMR110C] or ALD3 [YMR169C] or ALD2 [YMR170C]

56. aldehyde dehydrogenase (3-aminopropanal, NAD) (No1) (r_0172No1)
   4.1152e-06 holo_prot_Q04458 + pmet_r_0172 -> beta-alanine + 2 H+ + NADH  (cytoplasm)
   Genes: HFD1 [YMR110C]

57. aldehyde dehydrogenase (3-aminopropanal, NAD) (No2) (r_0172No2)
   4.1152e-06 holo_prot_P54114 + pmet_r_0172 -> beta-alanine + 2 H+ + NADH  (cytoplasm)
   Genes: ALD3 [YMR169C]

58. aldehyde dehydrogenase (3-aminopropanal, NAD) (No3) (r_0172No3)
   8.7627e-06 holo_prot_P47771 + pmet_r_0172 -> beta-alanine + 2 H+ + NADH  (cytoplasm)
   Genes: ALD2 [YMR170C]

59. aldehyde dehydrogenase (acetylaldehyde, NAD) (No1) (r_0174No1)
   acetaldehyde + H2O + NAD + 7.7375e-06 holo_prot_P46367 -> acetate + 2 H+ + NADH  (mitochondrion)
   Genes: ALD4 [YOR374W]

60. acetyl-CoA synthetase (No1) (r_0113No1)
   acetate [mitochondrion] + ATP [mitochondrion] + CoA [mitochondrion] + 4.4516e-06 holo_prot_Q01574 [mitochondrial membrane] -> acetyl-CoA [mitochondrion] + AMP [mitochondrion] + diphosphate [mitochondrion]
   Genes: ACS1 [YAL054C]

61. aldehyde dehydrogenase (acetylaldehyde, NADP) (arm) (arm_r_0175)
   acetaldehyde + H2O + NADP(+) -> pmet_r_0175  (mitochondrion)
   Genes: ALD5 [YER073W] or ALD4 [YOR374W]

62. aldehyde dehydrogenase (acetylaldehyde, NADP) (No1) (r_0175No1)
   7.7375e-06 holo_prot_P40047 + pmet_r_0175 -> acetate + 2 H+ + NADPH  (mitochondrion)
   Genes: ALD5 [YER073W]

63. aldehyde dehydrogenase (acetylaldehyde, NADP) (No2) (r_0175No2)
   7.7375e-06 holo_prot_P46367 + pmet_r_0175 -> acetate + 2 H+ + NADPH  (mitochondrion)
   Genes: ALD4 [YOR374W]

64. aldehyde dehydrogenase (indole-3-acetaldehyde, NAD) (No1) (r_0176No1)
   H2O + indol-3-ylacetaldehyde + NAD + 3.9085e-06 holo_prot_P46367 -> 2 H+ + indole-3-acetate + NADH  (mitochondrion)
   Genes: ALD4 [YOR374W]

65. aldehyde dehydrogenase (indole-3-acetaldehyde, NADP) (arm) (arm_r_0178)
   H2O + indol-3-ylacetaldehyde + NADP(+) -> pmet_r_0178  (mitochondrion)
   Genes: ALD5 [YER073W] or ALD4 [YOR374W]

66. aldehyde dehydrogenase (indole-3-acetaldehyde, NADP) (No1) (r_0178No1)
   3.9085e-06 holo_prot_P40047 + pmet_r_0178 -> 2 H+ + indole-3-acetate + NADPH  (mitochondrion)
   Genes: ALD5 [YER073W]

67. aldehyde dehydrogenase (indole-3-acetaldehyde, NADP) (No2) (r_0178No2)
   3.9085e-06 holo_prot_P46367 + pmet_r_0178 -> 2 H+ + indole-3-acetate + NADPH  (mitochondrion)
   Genes: ALD4 [YOR374W]

68. aldehyde dehydrogenase (isoamyl alcohol, NAD) (arm) (arm_r_0180)
   3-methylbutanal + H+ + NADH -> pmet_r_0180  (mitochondrion)
   Genes: ADH4 [YGL256W] or ADH3 [YMR083W]

69. aldehyde dehydrogenase (isoamyl alcohol, NAD) (No1) (r_0180No1)
   3.0864e-07 holo_prot_P10127 + pmet_r_0180 -> isoamylol + NAD  (mitochondrion)
   Genes: ADH4 [YGL256W]

70. aldehyde dehydrogenase (isoamyl alcohol, NAD) (No2) (r_0180No2)
   3.1281e-05 holo_prot_P07246 + pmet_r_0180 -> isoamylol + NAD  (mitochondrion)
   Genes: ADH3 [YMR083W]

71. aldehyde dehydrogenase (isobutyl alcohol, NAD) (arm) (arm_r_0183)
   H+ + isobutyraldehyde + NADH -> pmet_r_0183  (mitochondrion)
   Genes: ADH4 [YGL256W] or ADH3 [YMR083W]

72. aldehyde dehydrogenase (isobutyl alcohol, NAD) (No1) (r_0183No1)
   3.0864e-07 holo_prot_P10127 + pmet_r_0183 -> isobutanol + NAD  (mitochondrion)
   Genes: ADH4 [YGL256W]

73. aldehyde dehydrogenase (isobutyl alcohol, NAD) (No2) (r_0183No2)
   3.1281e-05 holo_prot_P07246 + pmet_r_0183 -> isobutanol + NAD  (mitochondrion)
   Genes: ADH3 [YMR083W]

74. aldehyde dehydrogenase (phenylacetaldehyde, NAD) (arm) (arm_r_0185)
   H2O + NAD + phenylacetaldehyde -> pmet_r_0185  (cytoplasm)
   Genes: ALD3 [YMR169C] or ALD2 [YMR170C]

75. aldehyde dehydrogenase (phenylacetaldehyde, NAD) (No1) (r_0185No1)
   5.5556e-06 holo_prot_P54114 + pmet_r_0185 -> 2 H+ + NADH + phenylacetic acid  (cytoplasm)
   Genes: ALD3 [YMR169C]

76. aldehyde dehydrogenase (phenylacetaldehyde, NAD) (No2) (r_0185No2)
   8.7627e-06 holo_prot_P47771 + pmet_r_0185 -> 2 H+ + NADH + phenylacetic acid  (cytoplasm)
   Genes: ALD2 [YMR170C]

77. aldehyde dehydrogenase (tryptophol, NAD) (arm) (arm_r_0187)
   H+ + indol-3-ylacetaldehyde + NADH -> pmet_r_0187  (mitochondrion)
   Genes: ADH4 [YGL256W] or ADH3 [YMR083W]

78. aldehyde dehydrogenase (tryptophol, NAD) (No1) (r_0187No1)
   3.0864e-07 holo_prot_P10127 + pmet_r_0187 -> NAD + tryptophol  (mitochondrion)
   Genes: ADH4 [YGL256W]

79. aldehyde dehydrogenase (tryptophol, NAD) (No2) (r_0187No2)
   3.1281e-05 holo_prot_P07246 + pmet_r_0187 -> NAD + tryptophol  (mitochondrion)
   Genes: ADH3 [YMR083W]

80. Aminobutyraldehyde dehydrogenase (No1) (r_0201No1)
   4-aminobutanal + H2O + NAD + 3.9085e-06 holo_prot_P46367 -> gamma-aminobutyrate + 2 H+ + NADH  (mitochondrion)
   Genes: ALD4 [YOR374W]

81. formaldehyde dehydrogenase (No1) (r_0443No1)
   formaldehyde + glutathione + NAD + 0.00021701 holo_prot_P32771 -> H+ + NADH + S-formylglutathione  (cytoplasm)
   Genes: SFA1 [YDL168W]

82. glycine cleavage system (No1) (r_0501No1)
   L-glycine + NAD + THF + 1.6898e-07 holo_prot_P39726 + 1.6898e-07 holo_prot_P09624 + 1.6898e-07 holo_prot_P48015 + 1.6898e-07 holo_prot_P49095 -> 5,10-methylenetetrahydrofolate + ammonium + CO2 + NADH  (mitochondrion)
   Genes: GCV3 [YAL044C] and GCV1 [YDR019C] and LPD1 [YFL018C] and GCV2 [YMR189W]

83. hexokinase (D-fructose:ATP) (arm) (arm_r_0533)
   ATP + D-fructose -> pmet_r_0533  (cytoplasm)
   Genes: NGK1 [YLR446W] or HXK1 [YFR053C] or HXK2 [YGL253W]

84. hexokinase (D-fructose:ATP) (No1) (r_0533No1)
   4.4587e-06 holo_prot_Q06204 + pmet_r_0533 -> ADP + D-fructose 6-phosphate + H+  (cytoplasm)
   Genes: NGK1 [YLR446W]

85. phosphofructokinase (arm) (arm_r_0886)
   ATP + D-fructose 6-phosphate -> pmet_r_0886  (cytoplasm)
   Genes: PFK2 [YMR205C] or (PFK1 [YGR240C] and PFK2 [YMR205C])

86. phosphofructokinase (No1) (r_0886No1)
   7.7809e-07 holo_prot_P16862 + pmet_r_0886 -> ADP + D-fructose 1,6-bisphosphate + H+  (cytoplasm)
   Genes: PFK2 [YMR205C]

87. fructose-bisphosphatase (No1) (r_0449No1)
   D-fructose 1,6-bisphosphate + H2O + 3.9853e-06 holo_prot_P09201 -> D-fructose 6-phosphate + phosphate  (cytoplasm)
   Genes: FBP1 [YLR377C]

88. glucose-6-phosphate isomerase (reversible) (No1) (r_0467_REVNo1)
   D-fructose 6-phosphate + 4.0552e-07 holo_prot_P12709 -> D-glucose 6-phosphate  (cytoplasm)
   Genes: PGI1 [YBR196C]

89. glucose-6-phosphate isomerase (No1) (r_0467No1)
   D-glucose 6-phosphate + 4.0552e-07 holo_prot_P12709 -> D-fructose 6-phosphate  (cytoplasm)
   Genes: PGI1 [YBR196C]

90. phosphoglucomutase (arm) (arm_r_0888)
   D-glucose 6-phosphate -> pmet_r_0888  (cytoplasm)
   Genes: PGM2 [YMR105C] or PGM1 [YKL127W]

91. phosphoglucomutase (No1) (r_0888No1)
   1.292e-06 holo_prot_P37012 + pmet_r_0888 -> D-glucose 1-phosphate  (cytoplasm)
   Genes: PGM2 [YMR105C]

92. phosphoglucomutase (reversible) (arm) (arm_r_0888_REV)
   D-glucose 1-phosphate -> pmet_r_0888_REV  (cytoplasm)
   Genes: PGM2 [YMR105C] or PGM1 [YKL127W]

93. phosphoglucomutase (reversible) (No1) (r_0888_REVNo1)
   1.292e-06 holo_prot_P37012 + pmet_r_0888_REV -> D-glucose 6-phosphate  (cytoplasm)
   Genes: PGM2 [YMR105C]

94. phosphoglucomutase (reversible) (No2) (r_0888_REVNo2)
   1.292e-06 holo_prot_P33401 + pmet_r_0888_REV -> D-glucose 6-phosphate  (cytoplasm)
   Genes: PGM1 [YKL127W]

95. phosphoglucomutase (No2) (r_0888No2)
   1.292e-06 holo_prot_P33401 + pmet_r_0888 -> D-glucose 1-phosphate  (cytoplasm)
   Genes: PGM1 [YKL127W]

96. fructose-bisphosphate aldolase (No1) (r_0450No1)
   D-fructose 1,6-bisphosphate + 8.547e-06 holo_prot_P14540 -> dihydroxyacetone phosphate + glyceraldehyde 3-phosphate  (cytoplasm)
   Genes: FBA1 [YKL060C]

97. triose-phosphate isomerase (No1) (r_1054No1)
   dihydroxyacetone phosphate + 3.2067e-08 holo_prot_P00942 -> glyceraldehyde 3-phosphate  (cytoplasm)
   Genes: TPI1 [YDR050C]

98. glyceraldehyde-3-phosphate dehydrogenase (arm) (arm_r_0486)
   glyceraldehyde 3-phosphate + NAD + phosphate -> pmet_r_0486  (cytoplasm)
   Genes: TDH3 [YGR192C] or TDH1 [YJL052W] or TDH2 [YJR009C]

99. glyceraldehyde-3-phosphate dehydrogenase (No1) (r_0486No1)
   3.0525e-05 holo_prot_P00359 + pmet_r_0486 -> 1,3-bisphospho-D-glycerate + H+ + NADH  (cytoplasm)
   Genes: TDH3 [YGR192C]

100. diphosphoglyceromutase (No1) (r_0356No1)
   1,3-bisphospho-D-glycerate + 4.8225e-07 holo_prot_P00950 -> 2,3-bisphospho-D-glyceric acid + H+  (cytoplasm)
   Genes: GPM1 [YKL152C]

101. diphosphoglyceromutase (reversible) (No1) (r_0356_REVNo1)
   2,3-bisphospho-D-glyceric acid + H+ + 4.8225e-07 holo_prot_P00950 -> 1,3-bisphospho-D-glycerate  (cytoplasm)
   Genes: GPM1 [YKL152C]

102. phosphoglycerate kinase (No1) (r_0892No1)
   1,3-bisphospho-D-glycerate + ADP + 5.1757e-07 holo_prot_P00560 -> 3-phosphonato-D-glycerate(3-) + ATP  (cytoplasm)
   Genes: PGK1 [YCR012W]

103. phosphoglycerate mutase (arm) (arm_r_0893)
   3-phosphonato-D-glycerate(3-) -> pmet_r_0893  (cytoplasm)
   Genes: YOR283W or GPM1 [YKL152C]

104. phosphoglycerate mutase (No1) (r_0893No1)
   3.3347e-07 holo_prot_Q12040 + pmet_r_0893 -> 2-phospho-D-glyceric acid  (cytoplasm)
   Genes: YOR283W

105. enolase (arm) (arm_r_0366)
   2-phospho-D-glyceric acid -> pmet_r_0366  (cytoplasm)
   Genes: ERR2 [YPL281C] or ENO1 [YGR254W] or ENO2 [YHR174W] or ERR3 [YMR323W] or ERR1 [YOR393W]

106. enolase (No1) (r_0366No1)
   1.2077e-06 holo_prot_P0CX11 + pmet_r_0366 -> H2O + phosphoenolpyruvate  (cytoplasm)
   Genes: ERR2 [YPL281C]

107. pyruvate kinase (arm) (arm_r_0962)
   ADP + H+ + phosphoenolpyruvate -> pmet_r_0962  (cytoplasm)
   Genes: CDC19 [YAL038W] or PYK2 [YOR347C]

108. pyruvate kinase (No1) (r_0962No1)
   1.1973e-06 holo_prot_P00549 + pmet_r_0962 -> ATP + pyruvate  (cytoplasm)
   Genes: CDC19 [YAL038W]

109. pyruvate decarboxylase (arm) (arm_r_0959)
   H+ + pyruvate -> pmet_r_0959  (cytoplasm)
   Genes: PDC6 [YGR087C] or PDC1 [YLR044C] or PDC5 [YLR134W]

110. pyruvate decarboxylase (No1) (r_0959No1)
   4.4803e-06 holo_prot_P26263 + pmet_r_0959 -> acetaldehyde + CO2  (cytoplasm)
   Genes: PDC6 [YGR087C]

111. acetaldehyde condensation (arm) (arm_r_0095)
   2 acetaldehyde -> pmet_r_0095  (cytoplasm)
   Genes: PDC6 [YGR087C] or PDC1 [YLR044C] or PDC5 [YLR134W]

112. acetaldehyde condensation (No1) (r_0095No1)
   4.4803e-06 holo_prot_P26263 + pmet_r_0095 -> (R)-acetoin  (cytoplasm)
   Genes: PDC6 [YGR087C]

113. acetaldehyde condensation (No2) (r_0095No2)
   4.4803e-06 holo_prot_P06169 + pmet_r_0095 -> (R)-acetoin  (cytoplasm)
   Genes: PDC1 [YLR044C]

114. acetaldehyde condensation (No3) (r_0095No3)
   4.4803e-06 holo_prot_P16467 + pmet_r_0095 -> (R)-acetoin  (cytoplasm)
   Genes: PDC5 [YLR134W]

115. pyruvate decarboxylase (acetoin-forming) (arm) (arm_r_0960)
   acetaldehyde + H+ + pyruvate -> pmet_r_0960  (cytoplasm)
   Genes: PDC6 [YGR087C] or PDC1 [YLR044C] or PDC5 [YLR134W]

116. pyruvate decarboxylase (acetoin-forming) (No1) (r_0960No1)
   4.4803e-06 holo_prot_P26263 + pmet_r_0960 -> (R)-acetoin + CO2  (cytoplasm)
   Genes: PDC6 [YGR087C]

117. pyruvate decarboxylase (acetoin-forming) (No2) (r_0960No2)
   1.91571e-06 holo_prot_P06169 + pmet_r_0960 -> (R)-acetoin + CO2  (cytoplasm)
   Genes: PDC1 [YLR044C]

118. pyruvate decarboxylase (acetoin-forming) (No3) (r_0960No3)
   4.4803e-06 holo_prot_P16467 + pmet_r_0960 -> (R)-acetoin + CO2  (cytoplasm)
   Genes: PDC5 [YLR134W]

119. alcohol dehydrogenase, (acetaldehyde to ethanol) (arm) (arm_r_2115)
   acetaldehyde + H+ + NADH -> pmet_r_2115  (cytoplasm)
   Genes: ADH5 [YBR145W] or ADH1 [YOL086C]

120. alcohol dehydrogenase, (acetaldehyde to ethanol) (No1) (r_2115No1)
   9.8155e-07 holo_prot_P38113 + pmet_r_2115 -> ethanol + NAD  (cytoplasm)
   Genes: ADH5 [YBR145W]

121. alcohol dehydrogenase (ethanol to acetaldehyde) (No1) (r_0163No1)
   ethanol + NAD + 1.9425e-06 holo_prot_P00331 -> acetaldehyde + H+ + NADH  (cytoplasm)
   Genes: ADH2 [YMR303C]

122. acetaldehyde dehydrogenase (arm) (arm_r_2116)
   acetaldehyde + H2O + NAD -> pmet_r_2116  (cytoplasm)
   Genes: HFD1 [YMR110C] or ALD2 [YMR170C]

123. acetaldehyde dehydrogenase (No1) (r_2116No1)
   1.41e-05 holo_prot_Q04458 + pmet_r_2116 -> acetate + H+ + NADH  (cytoplasm)
   Genes: HFD1 [YMR110C]

124. acetaldehyde dehydrogenase (No2) (r_2116No2)
   8.7627e-06 holo_prot_P47771 + pmet_r_2116 -> acetate + H+ + NADH  (cytoplasm)
   Genes: ALD2 [YMR170C]

125. alcohol dehydrogenase, (acetaldehyde to ethanol) (No2) (r_2115No2)
   3.0864e-07 holo_prot_P00330 + pmet_r_2115 -> ethanol + NAD  (cytoplasm)
   Genes: ADH1 [YOL086C]

126. pyruvate decarboxylase (No2) (r_0959No2)
   1.91571e-06 holo_prot_P06169 + pmet_r_0959 -> acetaldehyde + CO2  (cytoplasm)
   Genes: PDC1 [YLR044C]

127. pyruvate decarboxylase (No3) (r_0959No3)
   4.4803e-06 holo_prot_P16467 + pmet_r_0959 -> acetaldehyde + CO2  (cytoplasm)
   Genes: PDC5 [YLR134W]

128. pyruvate kinase (No2) (r_0962No2)
   1.1973e-06 holo_prot_P52489 + pmet_r_0962 -> ATP + pyruvate  (cytoplasm)
   Genes: PYK2 [YOR347C]

129. enolase (reversible) (arm) (arm_r_0366_REV)
   H2O + phosphoenolpyruvate -> pmet_r_0366_REV  (cytoplasm)
   Genes: ERR2 [YPL281C] or ENO1 [YGR254W] or ENO2 [YHR174W] or ERR3 [YMR323W] or ERR1 [YOR393W]

130. enolase (reversible) (No1) (r_0366_REVNo1)
   8.1531e-06 holo_prot_P0CX11 + pmet_r_0366_REV -> 2-phospho-D-glyceric acid  (cytoplasm)
   Genes: ERR2 [YPL281C]

131. phosphoglycerate mutase (reversible) (arm) (arm_r_0893_REV)
   2-phospho-D-glyceric acid -> pmet_r_0893_REV  (cytoplasm)
   Genes: YOR283W or GPM1 [YKL152C]

132. phosphoglycerate mutase (reversible) (No1) (r_0893_REVNo1)
   3.3347e-07 holo_prot_Q12040 + pmet_r_0893_REV -> 3-phosphonato-D-glycerate(3-)  (cytoplasm)
   Genes: YOR283W

133. phosphoglycerate kinase (reversible) (No1) (r_0892_REVNo1)
   3-phosphonato-D-glycerate(3-) + ATP + 5.1757e-07 holo_prot_P00560 -> 1,3-bisphospho-D-glycerate + ADP  (cytoplasm)
   Genes: PGK1 [YCR012W]

134. glyceraldehyde-3-phosphate dehydrogenase (reversible) (arm) (arm_r_0486_REV)
   1,3-bisphospho-D-glycerate + H+ + NADH -> pmet_r_0486_REV  (cytoplasm)
   Genes: TDH3 [YGR192C] or TDH1 [YJL052W] or TDH2 [YJR009C]

135. glyceraldehyde-3-phosphate dehydrogenase (reversible) (No1) (r_0486_REVNo1)
   3.0525e-05 holo_prot_P00359 + pmet_r_0486_REV -> glyceraldehyde 3-phosphate + NAD + phosphate  (cytoplasm)
   Genes: TDH3 [YGR192C]

136. fructose-bisphosphate aldolase (reversible) (No1) (r_0450_REVNo1)
   dihydroxyacetone phosphate + glyceraldehyde 3-phosphate + 8.547e-06 holo_prot_P14540 -> D-fructose 1,6-bisphosphate  (cytoplasm)
   Genes: FBA1 [YKL060C]

137. triose-phosphate isomerase (reversible) (No1) (r_1054_REVNo1)
   glyceraldehyde 3-phosphate + 3.2067e-08 holo_prot_P00942 -> dihydroxyacetone phosphate  (cytoplasm)
   Genes: TPI1 [YDR050C]

138. D-fructose 1-phosphate D-glyceraldehyde-3-phosphate-lyase (reversible) (No1) (r_0322_REV)
   D-glyceraldehyde + dihydroxyacetone phosphate -> D-fructose 1-phosphate  (cytoplasm)
   Genes: FBA1 [YKL060C]

139. D-fructose 1-phosphate D-glyceraldehyde-3-phosphate-lyase (No1) (r_0322)
   D-fructose 1-phosphate -> D-glyceraldehyde + dihydroxyacetone phosphate  (cytoplasm)
   Genes: FBA1 [YKL060C]

140. sedoheptulose 1,7-bisphosphate D-glyceraldehyde-3-phosphate-lyase (reversible) (No1) (r_0990_REV)
   D-erythrose 4-phosphate + dihydroxyacetone phosphate -> sedoheptulose 1,7-bisphosphate  (cytoplasm)
   Genes: FBA1 [YKL060C]

141. sedoheptulose 1,7-bisphosphate D-glyceraldehyde-3-phosphate-lyase (No1) (r_0990)
   sedoheptulose 1,7-bisphosphate -> D-erythrose 4-phosphate + dihydroxyacetone phosphate  (cytoplasm)
   Genes: FBA1 [YKL060C]

142. sedoheptulose bisphosphatase (No1) (r_2126No1)
   sedoheptulose 1,7-bisphosphate + 6.6138e-05 holo_prot_P36136 -> phosphate + sedoheptulose 7-phosphate  (cytoplasm)
   Genes: SHB17 [YKR043C]

143. phosphofructokinase (s7p) (arm) (arm_r_0887)
   ATP + sedoheptulose 7-phosphate -> pmet_r_0887  (cytoplasm)
   Genes: PFK2 [YMR205C] or (PFK1 [YGR240C] and PFK2 [YMR205C])

144. phosphofructokinase (s7p) (No1) (r_0887No1)
   7.7809e-07 holo_prot_P16862 + pmet_r_0887 -> ADP + H+ + sedoheptulose 1,7-bisphosphate  (cytoplasm)
   Genes: PFK2 [YMR205C]

145. phosphofructokinase (s7p) (No2) (r_0887No2)
   4.3268e-07 holo_prot_P16861 + 4.3268e-07 holo_prot_P16862 + pmet_r_0887 -> ADP + H+ + sedoheptulose 1,7-bisphosphate  (cytoplasm)
   Genes: PFK1 [YGR240C] and PFK2 [YMR205C]

146. glyceraldehyde-3-phosphate dehydrogenase (reversible) (No2) (r_0486_REVNo2)
   9.57854e-06 holo_prot_P00360 + pmet_r_0486_REV -> glyceraldehyde 3-phosphate + NAD + phosphate  (cytoplasm)
   Genes: TDH1 [YJL052W]

147. glyceraldehyde-3-phosphate dehydrogenase (reversible) (No3) (r_0486_REVNo3)
   1.66334e-05 holo_prot_P00358 + pmet_r_0486_REV -> glyceraldehyde 3-phosphate + NAD + phosphate  (cytoplasm)
   Genes: TDH2 [YJR009C]

148. phosphoglycerate mutase (reversible) (No2) (r_0893_REVNo2)
   4.8225e-07 holo_prot_P00950 + pmet_r_0893_REV -> 3-phosphonato-D-glycerate(3-)  (cytoplasm)
   Genes: GPM1 [YKL152C]

149. enolase (reversible) (No2) (r_0366_REVNo2)
   1.20773e-06 holo_prot_P00924 + pmet_r_0366_REV -> 2-phospho-D-glyceric acid  (cytoplasm)
   Genes: ENO1 [YGR254W]

150. enolase (reversible) (No3) (r_0366_REVNo3)
   3.9124e-06 holo_prot_P00925 + pmet_r_0366_REV -> 2-phospho-D-glyceric acid  (cytoplasm)
   Genes: ENO2 [YHR174W]

151. enolase (reversible) (No4) (r_0366_REVNo4)
   8.1531e-06 holo_prot_P42222 + pmet_r_0366_REV -> 2-phospho-D-glyceric acid  (cytoplasm)
   Genes: ERR3 [YMR323W]

152. enolase (reversible) (No5) (r_0366_REVNo5)
   8.1531e-06 holo_prot_P0CX10 + pmet_r_0366_REV -> 2-phospho-D-glyceric acid  (cytoplasm)
   Genes: ERR1 [YOR393W]

153. enolase (No2) (r_0366No2)
   1.20773e-06 holo_prot_P00924 + pmet_r_0366 -> H2O + phosphoenolpyruvate  (cytoplasm)
   Genes: ENO1 [YGR254W]

154. enolase (No3) (r_0366No3)
   3.9124e-06 holo_prot_P00925 + pmet_r_0366 -> H2O + phosphoenolpyruvate  (cytoplasm)
   Genes: ENO2 [YHR174W]

155. enolase (No4) (r_0366No4)
   1.2077e-06 holo_prot_P42222 + pmet_r_0366 -> H2O + phosphoenolpyruvate  (cytoplasm)
   Genes: ERR3 [YMR323W]

156. enolase (No5) (r_0366No5)
   1.2077e-06 holo_prot_P0CX10 + pmet_r_0366 -> H2O + phosphoenolpyruvate  (cytoplasm)
   Genes: ERR1 [YOR393W]

157. phosphoglycerate mutase (No2) (r_0893No2)
   4.8225e-07 holo_prot_P00950 + pmet_r_0893 -> 2-phospho-D-glyceric acid  (cytoplasm)
   Genes: GPM1 [YKL152C]

158. glyceraldehyde-3-phosphate dehydrogenase (No2) (r_0486No2)
   9.57854e-06 holo_prot_P00360 + pmet_r_0486 -> 1,3-bisphospho-D-glycerate + H+ + NADH  (cytoplasm)
   Genes: TDH1 [YJL052W]

159. glyceraldehyde-3-phosphate dehydrogenase (No3) (r_0486No3)
   1.66334e-05 holo_prot_P00358 + pmet_r_0486 -> 1,3-bisphospho-D-glycerate + H+ + NADH  (cytoplasm)
   Genes: TDH2 [YJR009C]

160. phosphofructokinase (No2) (r_0886No2)
   4.3268e-07 holo_prot_P16861 + 4.3268e-07 holo_prot_P16862 + pmet_r_0886 -> ADP + D-fructose 1,6-bisphosphate + H+  (cytoplasm)
   Genes: PFK1 [YGR240C] and PFK2 [YMR205C]

161. hexokinase (D-fructose:ATP) (No2) (r_0533No2)
   1.0138e-06 holo_prot_P04806 + pmet_r_0533 -> ADP + D-fructose 6-phosphate + H+  (cytoplasm)
   Genes: HXK1 [YFR053C]

162. hexokinase (D-fructose:ATP) (No3) (r_0533No3)
   2.1924e-06 holo_prot_P04807 + pmet_r_0533 -> ADP + D-fructose 6-phosphate + H+  (cytoplasm)
   Genes: HXK2 [YGL253W]

163. hexokinase (D-glucose:ATP) (arm) (arm_r_0534)
   ATP + D-glucose -> pmet_r_0534  (cytoplasm)
   Genes: NGK1 [YLR446W] or GLK1 [YCL040W] or HXK1 [YFR053C] or HXK2 [YGL253W]

164. hexokinase (D-glucose:ATP) (No1) (r_0534No1)
   0.00016633 holo_prot_Q06204 + pmet_r_0534 -> ADP + D-glucose 6-phosphate + H+  (cytoplasm)
   Genes: NGK1 [YLR446W]

165. hexokinase (D-glucose:ATP) (No2) (r_0534No2)
   1.0138e-06 holo_prot_P17709 + pmet_r_0534 -> ADP + D-glucose 6-phosphate + H+  (cytoplasm)
   Genes: GLK1 [YCL040W]

166. hexokinase (D-glucose:ATP) (No3) (r_0534No3)
   1.0138e-06 holo_prot_P04806 + pmet_r_0534 -> ADP + D-glucose 6-phosphate + H+  (cytoplasm)
   Genes: HXK1 [YFR053C]

167. hexokinase (D-glucose:ATP) (No4) (r_0534No4)
   2.1924e-06 holo_prot_P04807 + pmet_r_0534 -> ADP + D-glucose 6-phosphate + H+  (cytoplasm)
   Genes: HXK2 [YGL253W]

168. hexokinase (D-mannose:ATP) (arm) (arm_r_0535)
   ATP + D-mannose -> pmet_r_0535  (cytoplasm)
   Genes: NGK1 [YLR446W] or HXK1 [YFR053C] or HXK2 [YGL253W]

169. hexokinase (D-mannose:ATP) (No1) (r_0535No1)
   4.4587e-06 holo_prot_Q06204 + pmet_r_0535 -> ADP + D-mannose 6-phosphate + H+  (cytoplasm)
   Genes: NGK1 [YLR446W]

170. hexokinase (D-mannose:ATP) (No2) (r_0535No2)
   1.0138e-06 holo_prot_P04806 + pmet_r_0535 -> ADP + D-mannose 6-phosphate + H+  (cytoplasm)
   Genes: HXK1 [YFR053C]

171. hexokinase (D-mannose:ATP) (No3) (r_0535No3)
   2.1924e-06 holo_prot_P04807 + pmet_r_0535 -> ADP + D-mannose 6-phosphate + H+  (cytoplasm)
   Genes: HXK2 [YGL253W]

172. indole-3-pyruvate decarboxylase (arm) (arm_r_0567)
   H+ + indole-3-pyruvate -> pmet_r_0567  (cytoplasm)
   Genes: PDC6 [YGR087C] or PDC1 [YLR044C] or PDC5 [YLR134W]

173. indole-3-pyruvate decarboxylase (No1) (r_0567No1)
   4.4803e-06 holo_prot_P26263 + pmet_r_0567 -> CO2 + indol-3-ylacetaldehyde  (cytoplasm)
   Genes: PDC6 [YGR087C]

174. aldehyde dehydrogenase (tryptophol, NAD) (arm) (arm_r_0186)
   H+ + indol-3-ylacetaldehyde + NADH -> pmet_r_0186  (cytoplasm)
   Genes: ADH5 [YBR145W] or SFA1 [YDL168W] or ADH1 [YOL086C]

175. aldehyde dehydrogenase (tryptophol, NAD) (No1) (r_0186No1)
   3.1281e-05 holo_prot_P38113 + pmet_r_0186 -> NAD + tryptophol  (cytoplasm)
   Genes: ADH5 [YBR145W]

176. aldehyde dehydrogenase (tryptophol, NAD) (No2) (r_0186No2)
   8.0515e-06 holo_prot_P32771 + pmet_r_0186 -> NAD + tryptophol  (cytoplasm)
   Genes: SFA1 [YDL168W]

177. aldehyde dehydrogenase (tryptophol, NAD) (No3) (r_0186No3)
   3.0864e-07 holo_prot_P00330 + pmet_r_0186 -> NAD + tryptophol  (cytoplasm)
   Genes: ADH1 [YOL086C]

178. indole-3-pyruvate decarboxylase (No2) (r_0567No2)
   1.91571e-06 holo_prot_P06169 + pmet_r_0567 -> CO2 + indol-3-ylacetaldehyde  (cytoplasm)
   Genes: PDC1 [YLR044C]

179. indole-3-pyruvate decarboxylase (No3) (r_0567No3)
   4.4803e-06 holo_prot_P16467 + pmet_r_0567 -> CO2 + indol-3-ylacetaldehyde  (cytoplasm)
   Genes: PDC5 [YLR134W]

180. phosphoenolpyruvate carboxykinase (No1) (r_0884No1)
   ATP + oxaloacetate + 4.4803e-06 holo_prot_P10963 -> ADP + CO2 + phosphoenolpyruvate  (cytoplasm)
   Genes: PCK1 [YKR097W]

181. pyruvate dehydrogenase (No1) (r_0961No1)
   CoA + NAD + pyruvate + 3.9739e-06 holo_prot_P12695 + 3.9739e-06 holo_prot_P09624 + 3.9739e-06 holo_prot_P16387 + 3.9739e-06 holo_prot_P16451 + 3.9739e-06 holo_prot_P32473 -> acetyl-CoA + CO2 + NADH  (mitochondrion)
   Genes: PDB1 [YBR221C] and PDA1 [YER178W] and LPD1 [YFL018C] and PDX1 [YGR193C] and LAT1 [YNL071W]

182. tetrahydrofolate aminomethyltransferase (No1) (r_1030No1)
   5,10-methenyl-THF + H2O + 1.6898e-07 holo_prot_P39726 + 1.6898e-07 holo_prot_P09624 + 1.6898e-07 holo_prot_P48015 + 1.6898e-07 holo_prot_P49095 -> 5-formyltetrahydrofolic acid + H+  (mitochondrion)
   Genes: GCV3 [YAL044C] and GCV1 [YDR019C] and LPD1 [YFL018C] and GCV2 [YMR189W]

183. glycine-cleavage complex (lipoamide) (No1) (r_0504No1)
   H+ + L-glycine + lipoamide + 4.2801e-07 holo_prot_P39726 + 4.2801e-07 holo_prot_P09624 + 4.2801e-07 holo_prot_P48015 + 4.2801e-07 holo_prot_P49095 -> CO2 + S(8)-aminomethyldihydrolipoamide  (mitochondrion)
   Genes: GCV3 [YAL044C] and GCV1 [YDR019C] and LPD1 [YFL018C] and GCV2 [YMR189W]

184. glycine-cleavage system (lipoamide) (No1) (r_0509No1)
   S(8)-aminomethyldihydrolipoamide + THF + 1.6898e-07 holo_prot_P39726 + 1.6898e-07 holo_prot_P09624 + 1.6898e-07 holo_prot_P48015 + 1.6898e-07 holo_prot_P49095 -> 5,10-methylenetetrahydrofolate + ammonium + dihydrolipoamide  (mitochondrion)
   Genes: GCV3 [YAL044C] and GCV1 [YDR019C] and LPD1 [YFL018C] and GCV2 [YMR189W]

185. glycine-cleavage complex (lipoamide) (arm) (arm_r_0505)
   dihydrolipoamide + NAD -> pmet_r_0505  (mitochondrion)
   Genes: (GCV3 [YAL044C] and GCV1 [YDR019C] and LPD1 [YFL018C] and GCV2 [YMR189W]) or (KGD2 [YDR148C] and LPD1 [YFL018C] and KGD1 [YIL125W])

186. glycine-cleavage complex (lipoamide) (No1) (r_0505No1)
   3.0899e-07 holo_prot_P39726 + 3.0899e-07 holo_prot_P09624 + 3.0899e-07 holo_prot_P48015 + 3.0899e-07 holo_prot_P49095 + pmet_r_0505 -> H+ + lipoamide + NADH  (mitochondrion)
   Genes: GCV3 [YAL044C] and GCV1 [YDR019C] and LPD1 [YFL018C] and GCV2 [YMR189W]

187. oxoglutarate dehydrogenase (lipoamide) (No1) (r_0832No1)
   2-oxoglutarate + H+ + lipoamide + 4.996e-06 holo_prot_P19262 + 4.996e-06 holo_prot_P09624 + 4.996e-06 holo_prot_P20967 -> CO2 + S(8)-succinyldihydrolipoamide  (mitochondrion)
   Genes: KGD2 [YDR148C] and LPD1 [YFL018C] and KGD1 [YIL125W]

188. oxoglutarate dehydrogenase (dihydrolipoamide S-succinyltransferase) (No1) (r_0831No1)
   CoA + S(8)-succinyldihydrolipoamide + 4.996e-06 holo_prot_P19262 + 4.996e-06 holo_prot_P09624 + 4.996e-06 holo_prot_P20967 -> dihydrolipoamide + succinyl-CoA  (mitochondrion)
   Genes: KGD2 [YDR148C] and LPD1 [YFL018C] and KGD1 [YIL125W]

189. glycine-cleavage complex (lipoamide) (No2) (r_0505No2)
   9.992e-06 holo_prot_P19262 + 9.992e-06 holo_prot_P09624 + 9.992e-06 holo_prot_P20967 + pmet_r_0505 -> H+ + lipoamide + NADH  (mitochondrion)
   Genes: KGD2 [YDR148C] and LPD1 [YFL018C] and KGD1 [YIL125W]

190. glycine-cleavage complex (lipoylprotein) (No1) (r_0506No1)
   H+ + L-glycine + lipoylprotein + 1.6898e-07 holo_prot_P39726 + 1.6898e-07 holo_prot_P09624 + 1.6898e-07 holo_prot_P48015 + 1.6898e-07 holo_prot_P49095 -> CO2 + S(8)-aminomethyldihydrolipoylprotein  (mitochondrion)
   Genes: GCV3 [YAL044C] and GCV1 [YDR019C] and LPD1 [YFL018C] and GCV2 [YMR189W]

191. glycine-cleavage complex (lipoylprotein) (No1) (r_0507No1)
   S(8)-aminomethyldihydrolipoylprotein + THF + 1.6898e-07 holo_prot_P39726 + 1.6898e-07 holo_prot_P09624 + 1.6898e-07 holo_prot_P48015 + 1.6898e-07 holo_prot_P49095 -> 5,10-methylenetetrahydrofolate + ammonium + dihydrolipoylprotein  (mitochondrion)
   Genes: GCV3 [YAL044C] and GCV1 [YDR019C] and LPD1 [YFL018C] and GCV2 [YMR189W]

192. glycine-cleavage complex (lipoylprotein) (No1) (r_0508No1)
   dihydrolipoylprotein + NAD + 1.6898e-07 holo_prot_P39726 + 1.6898e-07 holo_prot_P09624 + 1.6898e-07 holo_prot_P48015 + 1.6898e-07 holo_prot_P49095 -> H+ + lipoylprotein + NADH  (mitochondrion)
   Genes: GCV3 [YAL044C] and GCV1 [YDR019C] and LPD1 [YFL018C] and GCV2 [YMR189W]

193. phosphopentomutase (arm) (arm_r_0907)
   alpha-D-ribose 1-phosphate(2-) -> pmet_r_0907  (cytoplasm)
   Genes: PGM1 [YKL127W] or PGM2 [YMR105C] or PRM15 [YMR278W]

194. phosphopentomutase (No1) (r_0907No1)
   1.292e-06 holo_prot_P33401 + pmet_r_0907 -> ribose-5-phosphate  (cytoplasm)
   Genes: PGM1 [YKL127W]

195. phosphopentomutase (reversible) (arm) (arm_r_0907_REV)
   ribose-5-phosphate -> pmet_r_0907_REV  (cytoplasm)
   Genes: PGM1 [YKL127W] or PGM2 [YMR105C] or PRM15 [YMR278W]

196. phosphopentomutase (reversible) (No1) (r_0907_REVNo1)
   1.292e-06 holo_prot_P33401 + pmet_r_0907_REV -> alpha-D-ribose 1-phosphate(2-)  (cytoplasm)
   Genes: PGM1 [YKL127W]

197. phosphopentomutase (reversible) (No2) (r_0907_REVNo2)
   1.292e-06 holo_prot_P37012 + pmet_r_0907_REV -> alpha-D-ribose 1-phosphate(2-)  (cytoplasm)
   Genes: PGM2 [YMR105C]

198. phosphopentomutase (reversible) (No3) (r_0907_REVNo3)
   1.6057e-06 holo_prot_Q03262 + pmet_r_0907_REV -> alpha-D-ribose 1-phosphate(2-)  (cytoplasm)
   Genes: PRM15 [YMR278W]

199. phosphopentomutase (No2) (r_0907No2)
   1.292e-06 holo_prot_P37012 + pmet_r_0907 -> ribose-5-phosphate  (cytoplasm)
   Genes: PGM2 [YMR105C]

200. phosphopentomutase (No3) (r_0907No3)
   1.6057e-06 holo_prot_Q03262 + pmet_r_0907 -> ribose-5-phosphate  (cytoplasm)
   Genes: PRM15 [YMR278W]

201. UDPglucose 4-epimerase (No1) (r_1070No1)
   UDP-D-glucose + 6.8083e-06 holo_prot_P04397 -> UDP-D-galactose  (cytoplasm)
   Genes: GAL10 [YBR019C]

202. UDPglucose 4-epimerase (reversible) (No1) (r_1070_REVNo1)
   UDP-D-galactose + 6.8083e-06 holo_prot_P04397 -> UDP-D-glucose  (cytoplasm)
   Genes: GAL10 [YBR019C]